Regulon: LOC105172734 targets
Species: Sesamum indicum
Database: PlantRegMap
Product: Homeodomain-like superfamily protein
Method: promoter scan with the factor's binding motif, no further support

Genes with the motif in their promoter (225):
LOC105155267, LOC105155404, LOC105155536, LOC105155738, LOC105155980, LOC105155990, LOC105155991, LOC105156095, LOC105156539, LOC105156542, LOC105156589, LOC105156728, LOC105156758, LOC105157126, LOC105157132, LOC105157283, LOC105157328, LOC105157335, LOC105157419, LOC105157428, LOC105157429, LOC105157438, LOC105157449, LOC105157498, LOC105157612,
LOC105157706, LOC105157727, LOC105157728, LOC105157760, LOC105157802, LOC105158223, LOC105158318, LOC105158424, LOC105158459, LOC105158691, LOC105158996, LOC105159113, LOC105159173, LOC105159190, LOC105159192, LOC105159211, LOC105159375, LOC105159403, LOC105159484, LOC105159531, LOC105159662, LOC105159731, LOC105159950, LOC105160007, LOC105160025,
LOC105160034, LOC105160053, LOC105160104, LOC105160211, LOC105160212, LOC105160298, LOC105160357, LOC105160567, LOC105160635, LOC105160834, LOC105161675, LOC105161755, LOC105162049, LOC105162053, LOC105162242, LOC105162620, LOC105162740, LOC105162830, LOC105163044, LOC105163168, LOC105163326, LOC105163335, LOC105163459, LOC105163516, LOC105163843,
LOC105164249, LOC105164338, LOC105164743, LOC105164760, LOC105164804, LOC105164915, LOC105165094, LOC105165214, LOC105165310, LOC105165361, LOC105165370, LOC105165480, LOC105165654, LOC105165691, LOC105165755, LOC105165942, LOC105166011, LOC105166096, LOC105166160, LOC105166729, LOC105166847, LOC105167313, LOC105167314, LOC105167608, LOC105167648,
LOC105167813, LOC105167922, LOC105168144, LOC105168448, LOC105168670, LOC105168710, LOC105168745, LOC105168898, LOC105168938, LOC105169012, LOC105169179, LOC105169210, LOC105169521, LOC105169539, LOC105169595, LOC105169999, LOC105170136, LOC105170392, LOC105170432, LOC105170537, LOC105170578, LOC105170641, LOC105170678, LOC105170734, LOC105170835,
LOC105170955, LOC105171046, LOC105171352, LOC105171380, LOC105171723, LOC105171725, LOC105171749, LOC105171788, LOC105171790, LOC105171833, LOC105171949, LOC105172127, LOC105172148, LOC105172208, LOC105172225, LOC105172513, LOC105172635, LOC105172735, LOC105172773, LOC105172837, LOC105172874, LOC105172937, LOC105173018, LOC105173147, LOC105173188,
LOC105173433, LOC105173822, LOC105173954, LOC105174121, LOC105174180, LOC105174188, LOC105174374, LOC105174442, LOC105174523, LOC105174532, LOC105174534, LOC105174636, LOC105174643, LOC105175072, LOC105175152, LOC105175346, LOC105175393, LOC105175442, LOC105175488, LOC105175678, LOC105175783, LOC105175925, LOC105175936, LOC105175957, LOC105175988,
LOC105175990, LOC105176145, LOC105176369, LOC105176497, LOC105176544, LOC105176557, LOC105176597, LOC105176599, LOC105176625, LOC105176729, LOC105176778, LOC105177017, LOC105177021, LOC105177210, LOC105177211, LOC105177387, LOC105177507, LOC105177544, LOC105177565, LOC105177644, LOC105177658, LOC105177742, LOC105177743, LOC105177816, LOC105178288,
LOC105178335, LOC105178422, LOC105178468, LOC105178511, LOC105178587, LOC105178643, LOC105178758, LOC105178898, LOC105179083, LOC105179189, LOC105179225, LOC105179318, LOC105179561, LOC105179584, LOC105179684, LOC105179697, LOC105179778, LOC105179899, LOC105180042, LOC105180157, LOC105180374, TRNAA-AGC, TRNAC-GCA, TRNAE-UUC, TRNAH-GUG
